L-phenylalanine biosynthesis in Kocuria tytonis

Class: Amino-acid biosynthesis. Proteins placed by automatic annotation (unreviewed entries).

Sub-pathway: phenylpyruvate from prephenate
Step 1 of 1: prephenate dehydratase (EC 4.2.1.51). Genes: pheA (C1C97_010715, A0A495A2T4)
  prephenate + H(+) = 3-phenylpyruvate + CO2 + H2O [RHEA:21648]
